Organism: Prunus persica

Inferred computationally, by protein orthology, from the curated rice pathway; names of forms and residue numbers follow that pathway's proteins.

Steps (the source gives no order):

1. Methylglyoxal formation from amino acetone
Inputs: aminoacetone [cytosol] + H2O + O2 [cytosol]
Outputs: NH3 [cytosol] + H2O2 [cytosol] + MGXL [cytosol]
Catalyst: Homologues of Amine oxidase [cytosol], primary methylamine oxidase activity (EC 1.4.3.21)
Where:
  MGXL = methylglyoxal
  Homologues of Amine oxidase = any of LOC18790222, LOC18790558

2. Threonine to glycine formation
Inputs: L-Thr
Outputs: Gly + CH3CHO
Takes place in: cytosol
Catalyst: LOC18775260, L-allo-threonine aldolase activity (EC 4.1.2.49)
Where:
  L-Thr = L-threonine zwitterion
  Gly = glycine zwitterion
  CH3CHO = acetaldehyde

Members (3): LOC18775260, LOC18790222, LOC18790558

Name of the pathway: Threonine degradation
Plant Reactome R-PPE-1119271; GO: L-threonine catabolic process (GO:0006567)

Parent pathway: Amino acid catabolism